MapMan bin: External stimuli response > temperature > heat response > monogalactosyldiacylglycerol lipase (HIL1)
Species: Schrenkiella parvula
Database: MapMan bin assignment (PLAZA 5.0)
Identifier: 26.4.2.2
Parent bin: External stimuli response > temperature > heat response

Genes assigned to this bin (1):
- Sp7g11150
